Protoporphyrin-IX biosynthesis in Epilithonimonas xixisoli

Class: Porphyrin-containing compound metabolism. Proteins placed by automatic annotation (unreviewed entries).

Sub-pathway: 5-aminolevulinate from L-glutamyl-tRNA(Glu)
Step 1 of 2: glutamyl-tRNA reductase (EC 1.2.1.70). Genes: hemA (B0I22_1947, A0A4R8I5X0)
  (S)-4-amino-5-oxopentanoate + tRNA(Glu) + NADP(+) = L-glutamyl-tRNA(Glu) + NADPH + H(+) [RHEA:12344]
Step 2 of 2: glutamate-1-semialdehyde 2,1-aminomutase (EC 5.4.3.8). Genes: hemL (B0I22_0182, A0A4R8IHU0)
  (S)-4-amino-5-oxopentanoate = 5-aminolevulinate [RHEA:14265]

Sub-pathway: coproporphyrinogen-III from 5-aminolevulinate
Step 1 of 4: porphobilinogen synthase (EC 4.2.1.24). Genes: B0I22_2952 (A0A4R8IDN2)
  2 5-aminolevulinate = porphobilinogen + 2 H2O + H(+) [RHEA:24064]
Step 4 of 4: uroporphyrinogen decarboxylase (EC 4.1.1.37). Genes: hemE (B0I22_1951, A0A4V3H2J2)
  uroporphyrinogen III + 4 H(+) = coproporphyrinogen III + 4 CO2 [RHEA:19865]

Sub-pathway: protoporphyrinogen-IX from coproporphyrinogen-III (AdoMet route)
Step 1 of 1: coproporphyrinogen dehydrogenase (EC 1.3.98.3). Genes: B0I22_0454 (A0A4R8I8P2)
  coproporphyrinogen III + 2 S-adenosyl-L-methionine = protoporphyrinogen IX + 2 5'-deoxyadenosine + 2 L-methionine + 2 CO2 [RHEA:15425]

Sub-pathway: protoporphyrin-IX from protoporphyrinogen-IX
Step 1 of 1. Genes: B0I22_0168 (A0A4R8I813)
  protoporphyrinogen IX + 3 A = protoporphyrin IX + 3 AH2 [RHEA:62000]
